Organism: Neobacillus notoginsengisoli. Proteins placed by automatic annotation (unreviewed entries).

Sub-pathway: 5-aminolevulinate from L-glutamyl-tRNA(Glu)
Step 1 of 2: glutamyl-tRNA reductase (EC 1.2.1.70). Genes: hemA (D1B31_10715, A0A417YU05)
  (S)-4-amino-5-oxopentanoate + tRNA(Glu) + NADP(+) = L-glutamyl-tRNA(Glu) + NADPH + H(+) [RHEA:12344]
Step 2 of 2: glutamate-1-semialdehyde 2,1-aminomutase (EC 5.4.3.8). Genes: hemL (D1B31_20695, A0A417YJL1), hemL (D1B31_10690, A0A417YU03)
  (S)-4-amino-5-oxopentanoate = 5-aminolevulinate [RHEA:14265]

Sub-pathway: coproporphyrinogen-III from 5-aminolevulinate
Step 1 of 4: porphobilinogen synthase (EC 4.2.1.24). Genes: D1B31_10695 (A0A417YTZ5)
  2 5-aminolevulinate = porphobilinogen + 2 H2O + H(+) [RHEA:24064]
Step 3 of 4: uroporphyrinogen-III synthase (EC 4.2.1.75). Genes: D1B31_10700 (A0A417YU35)
  hydroxymethylbilane = uroporphyrinogen III + H2O [RHEA:18965]
Step 4 of 4: uroporphyrinogen decarboxylase (EC 4.1.1.37). Genes: hemE (D1B31_00205, A0A417YYY8)
  uroporphyrinogen III + 4 H(+) = coproporphyrinogen III + 4 CO2 [RHEA:19865]

Pathway: protoporphyrin-IX biosynthesis (porphyrin-containing compound metabolism) in Neobacillus notoginsengisoli.
